16S rRNA modification in Candidatus Riesia pediculicola USDA

Genome GCF_000093065.1 (Gammaproteobacteria); 6 of 16 orthologous groups present.

- RsmA, 16S rRNA A1518 and A1519 N6-dimethyltransferase RsmA/KsgA/DIM1 (COG0030; EC 2.1.1.182): RIEPE_RS01595 (WP_013087863.1, 263 aa)
  adenosine(1518)/adenosine(1519) in 16S rRNA + 4 S-adenosyl-L-methionine = N(6)-dimethyladenosine(1518)/N(6)-dimethyladenosine(1519) in 16S rRNA + 4 S-adenosyl-L-homocysteine + 4 H(+)
- RsmD, 16S rRNA G966 N2-methylase RsmD (COG0742; EC 2.1.1.171): RIEPE_RS00045 (WP_013087759.1, 182 aa)
  guanosine(966) in 16S rRNA + S-adenosyl-L-methionine = N(2)-methylguanosine(966) in 16S rRNA + S-adenosyl-L-homocysteine + H(+)
- RmsH, 16S rRNA C1402 N4-methylase RsmH (COG0275; EC 2.1.1.199): RIEPE_RS02110 (WP_013087727.1, 310 aa)
  cytidine(1402) in 16S rRNA + S-adenosyl-L-methionine = N(4)-methylcytidine(1402) in 16S rRNA + S-adenosyl-L-homocysteine + H(+)
- RsmI, 16S rRNA C1402 (ribose-2'-O) methylase RsmI (COG0313; EC 2.1.1.198): RIEPE_RS00120 (WP_013087775.1, 298 aa)
  cytidine(1402) in 16S rRNA + S-adenosyl-L-methionine = 2'-O-methylcytidine(1402) in 16S rRNA + S-adenosyl-L-homocysteine + H(+)
- YbeY, 16S rRNA maturation RNase YbeY (COG0319): RIEPE_RS00330 (WP_013087557.1, 151 aa)
- RlmE, 16S rRNA U1369 methylase RlmE/FtsJ (COG0293): RIEPE_RS01185 (WP_080611700.1, 183 aa)
Not found in this genome: RsmB (COG0144), RsmC (COG2813), RsmE (COG1385), RsmG (COG0357), RimM (COG0806), RsuA (COG1187), IMP4 (COG2136), Nop10 (COG2260), Tsr3 (COG2042), GAR1 (COG3277)
